Regulon: Csa01g004860 targets
Species: Camelina sativa
Database: PlantRegMap
Method: promoter motif matches that lie in conserved elements or pass the FunTFBS conservation filter

Targets with a functional binding site (FunTFBS) (106):
Csa01g007820, Csa10g031080, Csa12g061320, Csa14g018820, Csa11g081800, Csa19g012890, Csa15g010800, Csa06g048690, Csa11g090200, Csa19g001190, Csa15g075860, Csa06g026210, Csa02g043420, Csa17g012900, Csa00430s110, Csa15g027690, Csa02g057350, Csa09g004680, Csa19g010480, Csa19g035920, Csa04g063500, Csa14g023520, Csa04g033740, Csa20g026740, Csa13g023240,
Csa01g022740, Csa01g018390, Csa04g038980, Csa04g040220, Csa11g103830, Csa14g049310, Csa13g034380, Csa04g037790, Csa03g059210, Csa17g069350, Csa19g057670, Csa09g070390, Csa08g053490, Csa09g048740, Csa01g041210, Csa09g061300, Csa06g043330, Csa13g006360, Csa09g059020, Csa01g010180, Csa17g015210, Csa03g020660, Csa10g006650, Csa02g007870, Csa06g028680,
Csa16g026870, Csa05g004090, Csa09g059010, Csa16g005770, Csa04g053320, Csa06g048700, Csa10g007290, Csa08g024230, Csa11g035430, Csa10g032860, Csa11g023310, Csa04g037420, Csa06g027470, Csa13g006350, Csa03g022070, Csa17g031150, Csa04g037800, Csa05g013880, Csa20g026750, Csa15g008450, Csa10g032700, Csa12g033900, Csa10g020290, Csa11g011080, Csa09g071040,
Csa11g085270, Csa12g071060, Csa09g038180, Csa10g004710, Csa15g076550, Csa14g048700, Csa17g048770, Csa18g021090, Csa13g054950, Csa06g034210, Csa07g032410, Csa03g019510, Csa19g019290, Csa03g055330, Csa03g002490, Csa17g012890, Csa06g025850, Csa06g026200, Csa04g026060, Csa06g052240, Csa02g005510, Csa05g003450, Csa02g049760, Csa06g052690, Csa11g009870,
Csa07g030450, Csa07g022050, Csa11g059540, Csa03g045520, Csa17g092160, Csa17g019140
